GMP biosynthesis in Meyerozyma guilliermondii ATCC 6260

Class: Purine metabolism. Proteins placed by automatic annotation (unreviewed entries).

Sub-pathway: GMP from XMP (L-Gln route)
Step 1 of 1: GMP synthase (glutamine-hydrolyzing) (EC 6.3.5.2). Genes: PGUG_04041 (A5DL90)
  XMP + L-glutamine + ATP + H2O = GMP + L-glutamate + AMP + diphosphate + 2 H(+) [RHEA:11680]
